# NPW
Organism: Macaca mulatta

Receptors in cell-cell communication lists:
NPBWR1: listed by ConnectomeDB2025; inferred from the human pair; PMID 12130646, 12401809
NPBWR2: listed by ConnectomeDB2025; inferred from the human pair; PMID 12130646, 12401809, 12719537